Sesquiterpenoid and triterpenoid biosynthesis - Pyrenophora teres
KEGG pathway pte00909
Organism: Pyrenophora teres (Eukaryotes > Fungi > Ascomycetes > Dothideomycetes)
Projected from a reference pathway through KEGG orthologs, so not all of it need apply to this organism.
Class: Metabolism > Metabolism of terpenoids and polyketides

[Reactions]
  trans,trans-Farnesyl diphosphate => Presqualene diphosphate. 2 trans,trans-Farnesyl diphosphate <=> Diphosphate + Presqualene diphosphate (R00702, EC 2.5.1.21). Catalysed by farnesyl-diphosphate farnesyltransferase: PTT_14326.
  Presqualene diphosphate => Squalene. Presqualene diphosphate + NADPH + H+ <=> Diphosphate + Squalene + NADP+ (R02872, EC 2.5.1.21). Catalysed by farnesyl-diphosphate farnesyltransferase: PTT_14326.
  Squalene => (S)-2,3-Epoxysqualene. Squalene + Oxygen + [Reduced NADPH---hemoprotein reductase] <=> (S)-2,3-Epoxysqualene + [Oxidized NADPH---hemoprotein reductase] + H2O (R02874, EC 1.14.14.17). Catalysed by squalene monooxygenase: PTT_17609.
